A KEGG organism pathway
Organism: Chiloscyllium punctatum (brownbanded bambooshark) (Eukaryotes > Animals > other Vertebrates > Cartilaginous fishes)
Derived from the reference map by orthology, which does not show that the pathway is active here.

Reactions:
  beta-Carotene => Retinal. beta-Carotene + Oxygen <=> 2 Retinal (R00032, EC 1.13.11.63). Catalysed by beta-carotene 15,15'-dioxygenase: 140496345.
  Retinal => Retinoate. Retinal + NAD+ + H2O <=> Retinoate + NADH + H+ (R02123, EC 1.2.1.36). Catalysed by retinal dehydrogenase: aldh1a3 (140468848), aldh1a2 (140468911), 140486161.
  Retinoate => all-trans-Retinoyl-beta-glucuronide. Retinoate + UDP-glucuronate <=> all-trans-Retinoyl-beta-glucuronide + UDP (R02902, EC 2.4.1.17). Catalysed by glucuronosyltransferase: 140481881, 140490617, 140491811.
  Retinoate => all-trans-18-Hydroxyretinoic acid. Retinoate + [Reduced NADPH---hemoprotein reductase] + Oxygen <=> all-trans-18-Hydroxyretinoic acid + [Oxidized NADPH---hemoprotein reductase] + H2O (R08390, EC 1.14.14.1, 1.14.14.-). Catalysed by cytochrome P450 family 2 subfamily C: 140454488; cytochrome P450 family 26 subfamily A: cyp26a1 (140463574); cytochrome P450 family 26 subfamily B: cyp26b1 (140481533), 140491834; cytochrome P450 family 26 subfamily C: 140463567.
  Retinoate => all-trans-4-Hydroxyretinoic acid. Retinoate + [Reduced NADPH---hemoprotein reductase] + Oxygen <=> all-trans-4-Hydroxyretinoic acid + [Oxidized NADPH---hemoprotein reductase] + H2O (R08392, EC 1.14.14.1, 1.14.14.-). Catalysed by cytochrome P450 family 2 subfamily C: 140454488; cytochrome P450 family 26 subfamily A: cyp26a1; cytochrome P450 family 26 subfamily B: cyp26b1, 140491834; cytochrome P450 family 26 subfamily C: 140463567.
  Retinal => Retinoate. Retinal + Oxygen + H2O <=> Retinoate + Hydrogen peroxide (R02125, EC 1.2.3.1). Catalysed by aldehyde oxidase: 140481933.
  11-cis-Retinal <=> 11-cis-Retinol. 11-cis-Retinol + NAD+ <=> 11-cis-Retinal + NADH + H+ (R03048, EC 1.1.1.315, 1.1.1.-). Catalysed by 11-cis-retinol dehydrogenase / 3alpha-hydroxysteroid dehydrogenase: rdh5 (140471205); retinol dehydrogenase 10: 140477459.
  11-cis-Retinol => 11-cis-Retinyl palmitate. Palmitoylphosphatidylcholine + 11-cis-Retinol <=> 11-cis-Retinyl palmitate + 2-Acyl-sn-glycero-3-phosphocholine (R08389, EC 2.3.1.135). Catalysed by phosphatidylcholine-retinol O-acyltransferase: 140482943.
  11-cis-Retinal <=> 11-cis-Retinol. 11-cis-Retinol + NADP+ <=> 11-cis-Retinal + NADPH + H+ (R08380, EC 1.1.1.-). Catalysed by retinol dehydrogenase 10: 140477459.
  9-cis-Retinol <=> 9-cis-Retinal. 9-cis-Retinol + NAD+ <=> 9-cis-Retinal + NADH + H+ (R08382, EC 1.1.1.315). Catalysed by 11-cis-retinol dehydrogenase / 3alpha-hydroxysteroid dehydrogenase: rdh5.
  9-cis-Retinal => 9-cis-Retinoic acid. 9-cis-Retinal + Oxygen + H2O <=> 9-cis-Retinoic acid + Hydrogen peroxide (R08384, EC 1.2.3.1). Catalysed by aldehyde oxidase: 140481933.
  9-cis-Retinal => 9-cis-Retinoic acid. 9-cis-Retinal + NAD+ + H2O <=> 9-cis-Retinoic acid + NADH + H+ (R08385, EC 1.2.1.36). Catalysed by retinal dehydrogenase: aldh1a3, aldh1a2, 140486161.
  9-cis-Retinol <=> 9-cis-Retinal. 9-cis-Retinol + NADP+ <=> 9-cis-Retinal + NADPH + H+ (R08383, EC 1.1.1.-). Catalysed by dehydrogenase/reductase SDR family member 4: 140458849.
  Retinol <=> Retinal. Retinol + NAD+ <=> Retinal + NADH + H+ (R02124, EC 1.1.1.1, 1.1.1.105). Catalysed by S-(hydroxymethyl)glutathione dehydrogenase / alcohol dehydrogenase: 140485573; all-trans-retinol dehydrogenase (NAD+): sdr16c5b (140477170); dehydrogenase/reductase SDR family member 7C: dhrs7cb (140463846).
  Retinyl ester => Retinol. Retinyl palmitate + H2O <=> Retinol + Hexadecanoic acid (R02368, EC 3.1.1.-). Catalysed by patatin-like phospholipase domain-containing protein 4: pnpla4 (140481137).
  Retinol <=> Retinal. Retinol + NADP+ <=> Retinal + NADPH + H+ (R08379, EC 1.1.1.300, 1.1.1.-). Catalysed by short-chain dehydrogenase/reductase 3: 140487125; dehydrogenase/reductase SDR family member 4: 140458849; retinol dehydrogenase 8: 140480065; retinol dehydrogenase 10: 140477459; retinol dehydrogenase 13: 140483200.
  Retinol => Retinyl ester. Phosphatidylcholine + Retinol <=> 2-Acyl-sn-glycero-3-phosphocholine + Retinyl ester (R08387, EC 2.3.1.135). Catalysed by phosphatidylcholine-retinol O-acyltransferase: 140482943.
  Retinyl ester => 11-cis-Retinol. Retinyl ester + H2O <=> 11-cis-Retinol + Fatty acid (R08388, EC 3.1.1.64). Catalysed by retinoid isomerohydrolase / lutein isomerase: 140479841.
  Retinol => all-trans-3,4-Didehydroretinol. Retinol + 2 Reduced adrenal ferredoxin + 2 H+ + Oxygen <=> all-trans-3,4-Didehydroretinol + 2 Oxidized adrenal ferredoxin + 2 H2O (R11952, EC 1.14.19.53). Catalysed by all-trans-retinol 3,4-desaturase: 140481823.

This pathway is Retinol metabolism - Chiloscyllium punctatum (brownbanded bambooshark).
KEGG pathway cpun00830
Class: Metabolism > Metabolism of cofactors and vitamins
